Organism: Setaria viridis. Proteins placed by automatic annotation (unreviewed entries).

Sub-pathway: (S)-3-hydroxy-3-methylglutaryl-CoA from 3-isovaleryl-CoA
Step 2 of 3: methylcrotonoyl-CoA carboxylase (EC 6.4.1.4). Genes: SEVIR_6G157100v2 (A0A4U6U417)
  3-methylbut-2-enoyl-CoA + hydrogencarbonate + ATP = 3-methyl-(2E)-glutaconyl-CoA + ADP + phosphate + H(+) [RHEA:13589]

Pathway: L-leucine degradation (amino-acid degradation) in Setaria viridis.
